# Biosynthesis of various plant secondary metabolites - Blautia sp. SC05B48
KEGG pathway blab00999
Organism: Blautia sp. SC05B48 (Prokaryotes > Bacteria > Clostridia > Blautia)
Derived from the reference map by orthology, which does not show that the pathway is active here.
Class: Metabolism > Biosynthesis of other secondary metabolites

## Reactions
L-Methionine => S-Adenosyl-L-methionine. Orthophosphate + Diphosphate + S-Adenosyl-L-methionine <=> ATP + L-Methionine + H2O (R00177, EC 2.5.1.6). Catalysed by S-adenosylmethionine synthetase: EYS05_05590, EYS05_06710.
cis-beta-D-Glucosyl-2-hydroxycinnamate => cis-2-Hydroxycinnamate. cis-beta-D-Glucosyl-2-hydroxycinnamate + H2O <=> cis-2-Hydroxycinnamate + D-Glucose (R04998, EC 3.2.1.21). Catalysed by beta-glucosidase: EYS05_02135, EYS05_08980, EYS05_08985, EYS05_16920.
